Thiamine metabolism - Streptomyces solicathayae
KEGG pathway ssli00730
Organism: Streptomyces solicathayae (Prokaryotes > Bacteria > Actinomycetota > Streptomyces)
Projected from a reference pathway through KEGG orthologs, so not all of it need apply to this organism.
Only part of this genome's gene assignments is listed here.
Class: Metabolism > Metabolism of cofactors and vitamins

## Thiamine biosynthesis, prokaryotes, AIR (+ DXP/glycine) => TMP/TPP (module M00895, partly present)
1. Sulfur-carrier protein => Adenylyl-[sulfur-carrier protein]. Reaction R07459.
2. Adenylyl-[sulfur-carrier protein] => Thiocarboxy-[sulfur-carrier protein]. Reaction R07461.
3. New starting compound: Glycine => Iminoglycine. Glycine + Oxygen <=> Iminoglycine + Hydrogen peroxide (R07463, EC 1.4.3.19). Catalysed by glycine oxidase: thiO (R2D22_27145).
4. 1-Deoxy-D-xylulose 5-phosphate + Iminoglycine + Thiocarboxy-[sulfur-carrier protein] => 2-[(2R,5Z)-2-Carboxy-4-methylthiazol-5(2H)-ylidene]ethyl phosphate. 1-Deoxy-D-xylulose 5-phosphate + Iminoglycine + Thiocarboxy-[sulfur-carrier protein] <=> 2-[(2R,5Z)-2-Carboxy-4-methylthiazol-5(2H)-ylidene]ethyl phosphate + Sulfur-carrier protein + 2 H2O (R10247, EC 2.8.1.10). Catalysed by thiazole synthase: R2D22_27135.
5. 2-[(2R,5Z)-2-Carboxy-4-methylthiazol-5(2H)-ylidene]ethyl phosphate => 2-(2-Carboxy-4-methylthiazol-5-yl)ethyl phosphate. Reaction R09977.
6. New starting compound: Aminoimidazole ribotide => 4-Amino-2-methyl-5-(phosphooxymethyl)pyrimidine. Aminoimidazole ribotide + S-Adenosyl-L-methionine <=> 4-Amino-2-methyl-5-(phosphooxymethyl)pyrimidine + 5'-Deoxyadenosine + L-Methionine + Formate + CO (R03472, EC 4.1.99.17). Catalysed by phosphomethylpyrimidine synthase: thiC (R2D22_18630).
7. 4-Amino-2-methyl-5-(phosphooxymethyl)pyrimidine => 4-Amino-5-hydroxymethyl-2-methylpyrimidine diphosphate. ATP + 4-Amino-2-methyl-5-(phosphooxymethyl)pyrimidine <=> ADP + 4-Amino-5-hydroxymethyl-2-methylpyrimidine diphosphate (R04509, EC 2.7.4.7). Catalysed by hydroxymethylpyrimidine/phosphomethylpyrimidine kinase: thiD (R2D22_10815).
8. 4-Amino-5-hydroxymethyl-2-methylpyrimidine diphosphate + 2-(2-Carboxy-4-methylthiazol-5-yl)ethyl phosphate => Thiamin monophosphate. 4-Amino-5-hydroxymethyl-2-methylpyrimidine diphosphate + 2-(2-Carboxy-4-methylthiazol-5-yl)ethyl phosphate <=> Thiamin monophosphate + Diphosphate + CO2 (R10712, EC 2.5.1.3). Catalysed by thiamine-phosphate pyrophosphorylase: thiE (R2D22_27160).
9. Thiamin monophosphate => Thiamin diphosphate. Reaction R00617.

## Thiamine salvage pathway, HMP/HET => TMP (module M00899, partly present)
1. 5-(2-Hydroxyethyl)-4-methylthiazole => 4-Methyl-5-(2-phosphooxyethyl)thiazole. Reaction R04448.
2. New starting compound: 4-Amino-5-hydroxymethyl-2-methylpyrimidine => 4-Amino-2-methyl-5-(phosphooxymethyl)pyrimidine. ATP + 4-Amino-5-hydroxymethyl-2-methylpyrimidine <=> ADP + 4-Amino-2-methyl-5-(phosphooxymethyl)pyrimidine (R03471, EC 2.7.1.49). Catalysed by hydroxymethylpyrimidine/phosphomethylpyrimidine kinase: thiD.
3. 4-Amino-2-methyl-5-(phosphooxymethyl)pyrimidine => 4-Amino-5-hydroxymethyl-2-methylpyrimidine diphosphate. Reaction R04509 (thiD), as in step 7 of module M00895.
4. 4-Amino-5-hydroxymethyl-2-methylpyrimidine diphosphate + 4-Methyl-5-(2-phosphooxyethyl)thiazole => Thiamin monophosphate. 4-Amino-5-hydroxymethyl-2-methylpyrimidine diphosphate + 4-Methyl-5-(2-phosphooxyethyl)thiazole <=> Diphosphate + Thiamin monophosphate (R03223, EC 2.5.1.3). Catalysed by thiamine-phosphate pyrophosphorylase: thiE.

## Further reactions
  Thiamin monophosphate => Thiamine. Thiamin monophosphate + H2O <=> Thiamine + Orthophosphate (R02135, EC 3.1.3.100). Catalysed by ribosome biogenesis GTPase / thiamine phosphate phosphatase: rsgA (R2D22_08190), rsgA (R2D22_12460).
  Thiamin diphosphate => Thiamin monophosphate. Thiamin diphosphate + H2O <=> Thiamin monophosphate + Orthophosphate (R00615, EC 3.6.1.-). Catalysed by ribosome biogenesis GTPase / thiamine phosphate phosphatase: rsgA.
  D-Glyceraldehyde 3-phosphate + Pyruvate => 1-Deoxy-D-xylulose 5-phosphate. Pyruvate + D-Glyceraldehyde 3-phosphate <=> 1-Deoxy-D-xylulose 5-phosphate + CO2 (R05636, EC 2.2.1.7). Catalysed by 1-deoxy-D-xylulose-5-phosphate synthase: dxs (R2D22_06105), dxs (R2D22_08960).
